Glutathione metabolism in Colletotrichum asianum

Class: Sulfur metabolism. Proteins placed by automatic annotation (unreviewed entries).

Member: glutathione gamma-glutamate hydrolase (EC 3.4.19.13); gamma-glutamyltransferase (EC 2.3.2.2). Genes: GQ607_001902 (A0A8H3WS30)
  glutathione + H2O = L-cysteinylglycine + L-glutamate [RHEA:28807]
  an S-substituted glutathione + H2O = an S-substituted L-cysteinylglycine + L-glutamate [RHEA:59468]
  an N-terminal (5-L-glutamyl)-[peptide] + an alpha-amino acid = 5-L-glutamyl amino acid + an N-terminal L-alpha-aminoacyl-[peptide] [RHEA:23904]
Member: glutathione gamma-glutamate hydrolase (EC 3.4.19.13); gamma-glutamyltransferase (EC 2.3.2.2). Genes: GQ607_005584 (A0A8H3ZUM2)
  an S-substituted glutathione + H2O = an S-substituted L-cysteinylglycine + L-glutamate [RHEA:59468]
  an N-terminal (5-L-glutamyl)-[peptide] + an alpha-amino acid = 5-L-glutamyl amino acid + an N-terminal L-alpha-aminoacyl-[peptide] [RHEA:23904]
  glutathione + H2O = L-cysteinylglycine + L-glutamate [RHEA:28807]
